Organism: Tarenaya hassleriana
Source: MapMan bin assignment (PLAZA 5.0)

Genes assigned to this bin (2):
- THA.LOC104807732
- THA.LOC104824831

MapMan bin: Nucleotide metabolism > deoxynucleotides > biosynthesis > ribonucleoside-diphosphate reductase heterodimer > large subunit
Identifier: 6.3.1.1.1
Parent bin: Nucleotide metabolism > deoxynucleotides > biosynthesis > ribonucleoside-diphosphate reductase heterodimer
